Entner-Doudoroff pathway II (non-phosphorylative)

Organism: Sorghum bicolor
Source: SorghumCyc 1.0.1 (computationally predicted pathway/genome database)

Reactions in order:
1. α-D-glucose => β-D-glucose (EC 5.1.3.3; ALDOSE-1-EPIMERASE-RXN)
   enzyme: aldose 1-epimerase, encoded by Sb10g005920.1 (SB10G005920.1), Sb09g029000.1 (SB09G029000.1), Sb09g028990.1 (SB09G028990.1), Sb07g026520.1 (SB07G026520.1), Sb07g018840.1 (SB07G018840.1), Sb07g007530.1 (SB07G007530.1), Sb06g031360.1 (SB06G031360.1), Sb06g028720.2 (SB06G028720.2), Sb06g028720.1 (SB06G028720.1), Sb06g027610.1 (SB06G027610.1), Sb06g018830.1 (SB06G018830.1), Sb06g018820.1 (SB06G018820.1), Sb06g018810.1 (SB06G018810.1), Sb06g018800.1 (SB06G018800.1), Sb06g018780.1 (SB06G018780.1), Sb04g035630.1 (SB04G035630.1), Sb04g023830.1 (SB04G023830.1), Sb04g010040.1 (SB04G010040.1), Sb04g010030.1 (SB04G010030.1), Sb04g005170.1 (SB04G005170.1), Sb03g030050.2 (SB03G030050.2), Sb03g030050.1 (SB03G030050.1), Sb03g030040.1 (SB03G030040.1), Sb03g026790.1 (SB03G026790.1), Sb02g030500.1 (SB02G030500.1), Sb02g029130.1 (SB02G029130.1), Sb02g022170.1 (SB02G022170.1), Sb02g021780.1 (SB02G021780.1), Sb02g002660.1 (SB02G002660.1), Sb01g041030.1 (SB01G041030.1), Sb01g037860.1 (SB01G037860.1), Sb01g035380.1 (SB01G035380.1), Sb01g033970.1 (SB01G033970.1), Sb01g025920.1 (SB01G025920.1), Sb01g016500.1 (SB01G016500.1)
   enzyme: aldose 1-epimerase family protein, expressed, encoded by Sb01g008140.3 (SB01G008140.3), Sb01g008140.2 (SB01G008140.2), Sb01g008140.1 (SB01G008140.1)
2. NAD(P)+ + β-D-glucose => NAD(P)H + glucono-δ-lactone (EC 1.1.1.47; GLUCOSE-1-DEHYDROGENASE-RXN)
   no enzyme is linked to this step in the database
3. glucono-δ-lactone + H2O => gluconate (EC 3.1.1.17; GLUCONOLACT-RXN)
   enzyme: gluconolactonase, encoded by Sb07g025080.1 (SB07G025080.1), Sb02g038710.1 (SB02G038710.1), Sb02g030620.1 (SB02G030620.1), Sb01g032450.1 (SB01G032450.1)
4. gluconate => H2O + 2-dehydro-3-deoxy-D-gluconate (EC 4.2.1.39; GLUCONATE-DEHYDRATASE-RXN)
   no enzyme is linked to this step in the database
5. 2-dehydro-3-deoxy-D-gluconate => glyceraldehyde + pyruvate (EC 4.1.2.-; DHDOGALDOL-RXN)
   no enzyme is linked to this step in the database
6. glyceraldehyde + NAD+ + H2O => glycerate + NADH (EC 1.2.1.3; GLYCERALDEHYDE-DEHYDRO-RXN)
   no enzyme is linked to this step in the database
7. ATP + glycerate => 2-phosphoglycerate + ADP (EC 2.7.1.-; GKI-RXN)
   no enzyme is linked to this step in the database
8. 2-phosphoglycerate => phosphoenolpyruvate + H2O (EC 4.2.1.11; 2PGADEHYDRAT-RXN)
   enzyme: enolase 2, putative, expressed, encoded by Sb01g040040.1 (SB01G040040.1), Sb02g023480.1 (SB02G023480.1), Sb10g002460.1 (SB10G002460.1)
   enzyme: expressed protein, encoded by Sb03g037170.1 (SB03G037170.1), Sb08g018660.1 (SB08G018660.1), Sb07g000730.1 (SB07G000730.1), Sb07g000730.2 (SB07G000730.2), Sb07g025350.1 (SB07G025350.1), Sb03g005440.1 (SB03G005440.1)
   enzyme: non-imprinted in Prader-Willi/Angelman syndrome region protein 1, putative, expressed, encoded by Sb03g041310.1 (SB03G041310.1), Sb03g041800.1 (SB03G041800.1), Sb10g030180.1 (SB10G030180.1), Sb09g020810.1 (SB09G020810.1), Sb09g021300.1 (SB09G021300.1), Sb09g025370.1 (SB09G025370.1), Sb06g034190.1 (SB06G034190.1), Sb05g006060.1 (SB05G006060.1), Sb04g020130.1 (SB04G020130.1)
   enzyme: phosphopyruvate hydratase, encoded by Sb09g028070.1 (SB09G028070.1), Sb09g026080.1 (SB09G026080.1), Sb09g018720.1 (SB09G018720.1), Sb09g005840.1 (SB09G005840.1), Sb03g045420.1 (SB03G045420.1), Sb03g034230.1 (SB03G034230.1), Sb03g033200.1 (SB03G033200.1), Sb03g003190.1 (SB03G003190.1)
   enzyme: phenylalanine ammonia-lyase, putative, encoded by Sb01g014020.1 (SB01G014020.1), Sb06g022740.1 (SB06G022740.1), Sb06g022750.1 (SB06G022750.1), Sb04g026510.1 (SB04G026510.1), Sb04g026520.1 (SB04G026520.1), Sb04g026530.1 (SB04G026530.1), Sb04g026540.1 (SB04G026540.1), Sb04g026550.1 (SB04G026550.1), Sb04g026560.1 (SB04G026560.1)
9. ADP + phosphoenolpyruvate => ATP + pyruvate (EC 2.7.1.40; PEPDEPHOS-RXN)
   enzyme: pyruvate kinase, cytosolic isozyme, putative, encoded by Sb03g011130.1 (SB03G011130.1), Sb03g033855.1 (SB03G033855.1), Sb08g002890.1 (SB08G002890.1), Sb08g002890.2 (SB08G002890.2), Sb06g032940.1 (SB06G032940.1), Sb05g002900.1 (SB05G002900.1), Sb05g008760.1 (SB05G008760.1), Sb01g036690.1 (SB01G036690.1)
   enzyme: pyruvate kinase isozyme A, chloroplast precursor, putative, expressed, encoded by Sb03g030110.1 (SB03G030110.1), Sb02g004550.1 (SB02G004550.1), Sb01g005200.1 (SB01G005200.1), Sb01g012240.1 (SB01G012240.1), Sb01g028470.1 (SB01G028470.1)
   enzyme: F-box domain containing protein, expressed, encoded by Sb09g003550.1 (SB09G003550.1)
10. pyruvate + coenzyme A + an oxidized ferredoxin => acetyl-CoA + CO2 + a reduced ferredoxin (EC 1.2.7.1; PYRUFLAVREDUCT-RXN)
   no enzyme is linked to this step in the database

Genes (91): Sb10g005920.1, Sb09g029000.1, Sb09g028990.1, Sb07g026520.1, Sb07g018840.1, Sb07g007530.1, Sb06g031360.1, Sb06g028720.2, Sb06g028720.1, Sb06g027610.1, Sb06g018830.1, Sb06g018820.1, Sb06g018810.1, Sb06g018800.1, Sb06g018780.1, Sb04g035630.1, Sb04g023830.1, Sb04g010040.1, Sb04g010030.1, Sb04g005170.1, Sb03g030050.2, Sb03g030050.1, Sb03g030040.1, Sb03g026790.1, Sb02g030500.1, Sb02g029130.1, Sb02g022170.1, Sb02g021780.1, Sb02g002660.1, Sb01g041030.1, Sb01g037860.1, Sb01g035380.1, Sb01g033970.1, Sb01g025920.1, Sb01g016500.1, Sb01g008140.3, Sb01g008140.2, Sb01g008140.1, Sb07g025080.1, Sb02g038710.1, Sb02g030620.1, Sb01g032450.1, Sb01g040040.1, Sb03g037170.1, Sb03g041310.1, Sb03g041800.1, Sb02g023480.1, Sb09g028070.1, Sb09g026080.1, Sb09g018720.1, Sb09g005840.1, Sb03g045420.1, Sb01g014020.1, Sb03g034230.1, Sb03g033200.1, Sb03g003190.1, Sb10g002460.1, Sb10g030180.1, Sb09g020810.1, Sb09g021300.1, Sb09g025370.1, Sb08g018660.1, Sb07g000730.1, Sb07g000730.2, Sb07g025350.1, Sb06g022740.1, Sb06g022750.1, Sb06g034190.1, Sb05g006060.1, Sb04g020130.1, Sb04g026510.1, Sb04g026520.1, Sb04g026530.1, Sb04g026540.1, Sb04g026550.1, Sb04g026560.1, Sb03g005440.1, Sb03g011130.1, Sb03g030110.1, Sb03g033855.1, Sb02g004550.1, Sb01g005200.1, Sb01g012240.1, Sb09g003550.1, Sb01g028470.1, Sb08g002890.1, Sb08g002890.2, Sb06g032940.1, Sb05g002900.1, Sb05g008760.1, Sb01g036690.1

Identifier: NPGLUCAT-PWY
Synonyms: non-phosphorylated glucose catabolism; glucose degradation; non-phosphorylated glucose degradation
Pathway class: Sugars
Linked pathways: acetyl-CoA -> TCA cycle
Expected taxonomic range: Thermoprotei; Thermoplasmata
Evidence: computational
